Organism: Monoraphidium neglectum. Proteins placed by automatic annotation (unreviewed entries).

Other members. Genes: MNEG_11576 (A0A0D2MNU9)

Pathway: fatty acid metabolism (lipid metabolism) in Monoraphidium neglectum.
